Subunit: FTSJ1
Organism: Homo sapiens

Predicted complexes listed under this subunit:
- WDR6, FTSJ1 [hu.MAP, hu.MAP2]
- PAPSS2, WDR6, FTSJ1 [hu.MAP2]
- CEP57, DDX11, FTSJ1 [hu.MAP3]